Zymostenol biosynthesis via lathosterol (Kandutsch-Russell pathway)

Organism: Saccharomyces cerevisiae
Source: Reactome R-SCE-6807062; GO: cholesterol biosynthetic process (GO:0006695)

Inferred computationally, by protein orthology, from the curated human pathway; names of forms and residue numbers follow that pathway's proteins.

References, PMID: 26114596, 14404284

Part of: Cholesterol biosynthesis

Steps (the source gives no order):

Reaction 1: NSDHL decarboxylates 4a-carboxy-5a-cholest-8-ene-3b-ol to 5a-cholest-8-en-3-one
Reaction: 4a-carboxy-5a-cholest-8-en-3b-ol [endoplasmic reticulum membrane] + NADP+ [cytosol] → 5a-cholest-8-en-3-one [endoplasmic reticulum membrane] + NADPH [cytosol] + CO2 [cytosol]
Enzyme or catalyst: NSDHL (ERG26) [endoplasmic reticulum membrane], 3-beta-hydroxysteroid dehydrogenase [NAD(P)+]/C4-decarboxylase activity (EC 1.1.1.170)
Where:
  4a-carboxy-5a-cholest-8-en-3b-ol = 3beta-hydroxy-5alpha-cholest-8-ene-4alpha-carboxylate
  5a-cholest-8-en-3-one = 5alpha-cholest-8-en-3-one
References, PMID: 10369263

Reaction 2: NSDHL decarboxylates 4a-carboxy-4b-methyl-5a-cholest-8-en-3b-ol to 4a-methyl-5a-cholest-8-en-3b-ol
Reaction: NADP+ [cytosol] + 4a-carboxy-4b-me-5a-cholest-8-en-3b-ol [endoplasmic reticulum membrane] → 4a-me-5a-cholest-8-en-3-one [endoplasmic reticulum membrane] + NADPH [cytosol] + CO2 [cytosol]
Enzyme or catalyst: NSDHL (ERG26) [endoplasmic reticulum membrane], 3-beta-hydroxysteroid dehydrogenase [NAD(P)+]/C4-decarboxylase activity (EC 1.1.1.170)
Where:
  4a-carboxy-4b-me-5a-cholest-8-en-3b-ol = 3beta-hydroxy-4beta-methyl-5alpha-cholest-8-ene-4alpha-carboxylate
  4a-me-5a-cholest-8-en-3-one = 4alpha-methyl-5alpha-cholest-8-en-3-one
References, PMID: 10369263

Reaction 3: TM7SF2 reduces 4,4-diMeCholesta-8,14-dien-3-ol to 4,4-diMe5-cholest-8-en-3-ol
Reaction: H+ [cytosol] + NADPH [cytosol] + 4,4-diMe-5-cholest-8-en-3-ol [endoplasmic reticulum membrane] → NADP+ [cytosol] + 4,4-diMe-5-cholest-8-en-3-ol [endoplasmic reticulum membrane]
Enzyme or catalyst: TM7SF2 (ERG24) [endoplasmic reticulum membrane], Delta14-sterol reductase activity (EC 1.3.1.70)
Where:
  4,4-diMe-5-cholest-8-en-3-ol = 4,4-dimethyl-8,14-cholestadien-3beta-ol
References, PMID: 16784888

Genes (2): ERG24, ERG26